# Glycine, serine and threonine metabolism - Massilia litorea
KEGG pathway mlir00260
Organism: Massilia litorea (Prokaryotes > Bacteria > Betaproteobacteria > Massilia)
Genes are placed on KEGG's reference pathway by orthology. The organism may not use every step.
Class: Metabolism > Amino acid metabolism

[Threonine biosynthesis, aspartate => homoserine => threonine (module M00018, complete in this genome)]
1) L-Aspartate => 4-Phospho-L-aspartate. ATP + L-Aspartate <=> ADP + 4-Phospho-L-aspartate (R00480, EC 2.7.2.4). Catalysed by aspartate kinase: LPB04_20295.
2) 4-Phospho-L-aspartate => L-Aspartate 4-semialdehyde. L-Aspartate 4-semialdehyde + Orthophosphate + NADP+ <=> 4-Phospho-L-aspartate + NADPH + H+ (R02291, EC 1.2.1.11). Catalysed by aspartate-semialdehyde dehydrogenase: asd (LPB04_12225).
3) L-Aspartate 4-semialdehyde <=> L-Homoserine. L-Homoserine + NAD+ <=> L-Aspartate 4-semialdehyde + NADH + H+ (R01773, EC 1.1.1.3). Catalysed by homoserine dehydrogenase: LPB04_12360. Alternatively: L-Homoserine + NADP+ <=> L-Aspartate 4-semialdehyde + NADPH + H+ (R01775, EC 1.1.1.3). Catalysed by homoserine dehydrogenase: LPB04_12360.
4) L-Homoserine => O-Phospho-L-homoserine. ATP + L-Homoserine <=> ADP + O-Phospho-L-homoserine (R01771, EC 2.7.1.39). Catalysed by homoserine kinase type II: LPB04_01895.
5) O-Phospho-L-homoserine => L-Threonine. O-Phospho-L-homoserine + H2O <=> L-Threonine + Orthophosphate (R01466, EC 4.2.3.1). Catalysed by threonine synthase: LPB04_18280.

[Glycine cleavage system (module M00621, complete in this genome)]
1) Glycine + Lipoylprotein <=> [Protein]-S8-aminomethyldihydrolipoyllysine + CO2 (R03425, EC 1.4.4.2). Catalysed by glycine cleavage system P protein (glycine dehydrogenase): gcvP (LPB04_15625).
2) [Protein]-S8-aminomethyldihydrolipoyllysine + Tetrahydrofolate <=> Dihydrolipoylprotein + 5,10-Methylenetetrahydrofolate + Ammonia (R04125, EC 2.1.2.10). Catalysed by glycine cleavage system T protein (aminomethyltransferase): gcvT (LPB04_15635).
3) Dihydrolipoylprotein => Lipoylprotein. Dihydrolipoylprotein + NAD+ <=> Lipoylprotein + NADH + H+ (R03815, EC 1.8.1.4). Catalysed by dihydrolipoyl dehydrogenase: LPB04_05110, lpdA (LPB04_10325), lpdA (LPB04_12650), lpdA (LPB04_17295).
4) From the substrate of step 2: Glycine + Tetrahydrofolate => Ammonia + 5,10-Methylenetetrahydrofolate. Glycine + Tetrahydrofolate + NAD+ <=> 5,10-Methylenetetrahydrofolate + Ammonia + CO2 + NADH + H+ (R01221, EC 1.4.1.27). Catalysed by glycine cleavage system P protein (glycine dehydrogenase): gcvP; dihydrolipoyl dehydrogenase: LPB04_05110, lpdA; glycine cleavage system T protein (aminomethyltransferase): gcvT; glycine cleavage system H protein: gcvH (LPB04_15630).

[Cysteine biosynthesis, homocysteine + serine => cysteine (module M00338, complete in this genome)]
1) L-Serine + L-Homocysteine => L-Cystathionine. L-Serine + L-Homocysteine <=> L-Cystathionine + H2O (R01290, EC 4.2.1.22). Catalysed by cystathionine beta-synthase: LPB04_22055.
2) L-Cystathionine <=> L-Cysteine. L-Cystathionine + H2O <=> L-Cysteine + Ammonia + 2-Oxobutanoate (R01001, EC 4.4.1.1). Catalysed by cystathionine gamma-lyase: LPB04_22060.

[Serine biosynthesis, glycerate-3P => serine (module M00020, partly present)]
1) 3-Phospho-D-glycerate <=> 3-Phosphonooxypyruvate. 3-Phospho-D-glycerate + NAD+ <=> 3-Phosphonooxypyruvate + NADH + H+ (R01513, EC 1.1.1.95). Catalysed by D-3-phosphoglycerate dehydrogenase / 2-oxoglutarate reductase: LPB04_01660, LPB04_04995.
2) 3-Phosphonooxypyruvate <=> O-Phospho-L-serine. O-Phospho-L-serine + 2-Oxoglutarate <=> 3-Phosphonooxypyruvate + L-Glutamate (R04173, EC 2.6.1.52). Catalysed by phosphoserine aminotransferase: serC (LPB04_22515).
3) O-Phospho-L-serine => L-Serine. Reaction R00582. No gene is listed for this step.

[Further reactions]
* Glycine <=> L-Serine. 5,10-Methylenetetrahydrofolate + Glycine + H2O <=> Tetrahydrofolate + L-Serine (R00945, EC 2.1.2.1). Catalysed by glycine hydroxymethyltransferase: LPB04_21655.
* L-Serine => Pyruvate. L-Serine <=> Pyruvate + Ammonia (R00220, EC 4.3.1.17, 4.3.1.19). Catalysed by L-serine dehydratase: LPB04_18285; threonine dehydratase: ilvA (LPB04_03500); L-serine/L-threonine ammonia-lyase: LPB04_12910.
* L-Threonine <=> Glycine. L-Threonine <=> Glycine + Acetaldehyde (R00751, EC 4.1.2.48). Catalysed by threonine aldolase: ltaE (LPB04_13030).
* Glycine <=> L-2-Amino-3-oxobutanoic acid. Acetyl-CoA + Glycine <=> CoA + L-2-Amino-3-oxobutanoic acid (R00371, EC 2.3.1.29). Catalysed by glycine C-acetyltransferase: LPB04_13855, kbl (LPB04_18295).
* Glycine <=> Glyoxylate. Glycine + 2-Oxoglutarate <=> Glyoxylate + L-Glutamate (R00372, EC 2.6.1.44). Catalysed by alanine-glyoxylate transaminase / serine-glyoxylate transaminase / serine-pyruvate transaminase: LPB04_16965.
* Glycine <=> L-Allothreonine. L-Allothreonine <=> Glycine + Acetaldehyde (R06171, EC 4.1.2.48). Catalysed by threonine aldolase: ltaE.
* L-Allothreonine => L-2-Amino-3-oxobutanoic acid. L-Allothreonine + NADP+ <=> L-2-Amino-3-oxobutanoic acid + NADPH + H+ (R10851, EC 1.1.1.381). Catalysed by 3-hydroxy acid dehydrogenase / malonic semialdehyde reductase: LPB04_21660.
* L-Threonine => 2-Oxobutanoate. L-Threonine <=> 2-Oxobutanoate + Ammonia (R00996, EC 4.3.1.19). Catalysed by threonine dehydratase: ilvA; L-serine/L-threonine ammonia-lyase: LPB04_12910.
* L-Serine <=> Hydroxypyruvate. L-Serine + Pyruvate <=> Hydroxypyruvate + L-Alanine (R00585, EC 2.6.1.51). Catalysed by alanine-glyoxylate transaminase / serine-glyoxylate transaminase / serine-pyruvate transaminase: LPB04_16965.
* L-Serine <=> Glycine. L-Serine + Glyoxylate <=> Hydroxypyruvate + Glycine (R00588, EC 2.6.1.45). Catalysed by alanine-glyoxylate transaminase / serine-glyoxylate transaminase / serine-pyruvate transaminase: LPB04_16965.
* L-Serine => L-Cysteine. L-Serine + Hydrogen sulfide <=> L-Cysteine + H2O (R00891, EC 4.2.1.22). Catalysed by cystathionine beta-synthase: LPB04_22055.
* L-Serine => Phosphatidylserine. CDP-diacylglycerol + L-Serine <=> CMP + Phosphatidylserine (R01800, EC 2.7.8.8). Catalysed by CDP-diacylglycerol---serine O-phosphatidyltransferase: pssA (LPB04_04725), pssA (LPB04_13105).
* L-Serine => L-Tryptophan. L-Serine + Indoleglycerol phosphate <=> L-Tryptophan + D-Glyceraldehyde 3-phosphate + H2O (R02722, EC 4.2.1.20). Catalysed by tryptophan synthase alpha chain: LPB04_12250; tryptophan synthase beta chain: trpB (LPB04_12245).
* D-Glycerate <=> Hydroxypyruvate. D-Glycerate + NAD+ <=> Hydroxypyruvate + NADH + H+ (R01388, EC 1.1.1.29, 1.1.1.81). Catalysed by glycerate dehydrogenase: LPB04_18810, LPB04_20135; glyoxylate/hydroxypyruvate reductase: LPB04_05610, LPB04_23625.
* D-Glycerate <=> Hydroxypyruvate. D-Glycerate + NADP+ <=> Hydroxypyruvate + NADPH + H+ (R01392, EC 1.1.1.79, 1.1.1.81). Catalysed by glyoxylate/hydroxypyruvate reductase: LPB04_05610, LPB04_23625.
* D-Glycerate => 2-Phospho-D-glycerate. D-Glycerate + ATP <=> 2-Phospho-D-glycerate + ADP (R08572, EC 2.7.1.165). Catalysed by glycerate 2-kinase: LPB04_18790; glycerate 2-kinase: LPB04_14570.
* 2-Phospho-D-glycerate <=> 3-Phospho-D-glycerate (R01518, EC 5.4.2.11). Catalysed by 2,3-bisphosphoglycerate-dependent phosphoglycerate mutase: gpmA (LPB04_06985); 2,3-bisphosphoglycerate-dependent phosphoglycerate mutase: LPB04_02050.

[Modules complete in this genome]
* Cysteine biosynthesis, homocysteine + serine => cysteine (M00338)
* Threonine biosynthesis, aspartate => homoserine => threonine (M00018)
* Glycine cleavage system (M00621)
